3-deoxy-D-manno-octulosonate biosynthesis in Sphingobium ummariense RL-3

Class: Carbohydrate biosynthesis. Proteins placed by automatic annotation (unreviewed entries).

Sub-pathway: 3-deoxy-D-manno-octulosonate from D-ribulose 5-phosphate
Step 2 of 3: 3-deoxy-8-phosphooctulonate synthase (EC 2.5.1.55). Genes: kdsA (M529_16160, T0IZC3)
  D-arabinose 5-phosphate + phosphoenolpyruvate + H2O = 3-deoxy-alpha-D-manno-2-octulosonate-8-phosphate + phosphate [RHEA:14053]
